N-acetylmuramate degradation in Prauserella shujinwangii

Class: Amino-sugar metabolism. Proteins placed by automatic annotation (unreviewed entries).

Member: N-acetylmuramic acid 6-phosphate etherase (EC 4.2.1.126). Genes: murQ (B0I33_102686, A0A2T0M1W7)
  N-acetyl-D-muramate 6-phosphate + H2O = N-acetyl-D-glucosamine 6-phosphate + (R)-lactate [RHEA:26410]
